Organism: Cucumis sativus
Source: CucumberCyc enzyme list, placed on PMN pathways by enzyme name (computationally predicted pathway/genome database)

Steps:
1. glycerone phosphate + NADH + H+ => sn-glycerol 3-phosphate + NAD+ (EC 1.1.1.8)
   enzyme: glycerol 3-phosphate dehydrogenase, encoded by Cucsa.317660, Cucsa.143860, Cucsa.011050, Cucsa.018060
   enzyme: Glycerol-3-phosphate dehydrogenase, encoded by Cucsa.137490
   follows step 2
2. an electron-transfer quinone + sn-glycerol 3-phosphate [in] => an electron-transfer quinol + glycerone phosphate [in] (EC 1.1.5.3; location: inner membrane (sensu Gram-negative Bacteria))
   no enzyme is linked to this step in the database

Genes (5): Cucsa.317660, Cucsa.137490, Cucsa.143860, Cucsa.011050, Cucsa.018060

The pathway described above is: glycerol-3-phosphate shuttle

Identifier: PWY-6118
Synonyms: G3P shuttle; glycerol-3-P shuttle
Pathway class: Other
Linked pathways: glycerone phosphate -> glycolysis I (from glucose 6-phosphate)
Evidence in the reference record: computational, experimental
References: PMID 2719977

Summary (from the reference record of this pathway):
The rates of oxidation and reduction of NAD and NADH must be balanced for the continuation of both catabolism and anabolism. NADH, produced in the cytosol during glycolysis, need to be oxidized to NAD+. The net NADH oxidation process in the cell occurs primarily via mitochondrial respiration. However, NADH cannot traverse the inner mitochondrial membrane [PMID 16661409]. Therefore, cytosolic reducing equivalents must be transferred to the mitochondria through metabolite shuttles that operate between the two compartments. One such shuttle is the glycerol-3-phosphate shuttle (G3P shuttle). This shuttle involves the combined actions of a cytoplasmic glycerol-3-phosphate dehydrogenase (NAD+) (EC 1.1.1.8) and a FAD-dependent mitochondrial glycerol-3-phosphate dehydrogenase (EC 1.1.5.3). The cytosolic enzyme consumes NADH during the conversion of dihydroxyacetone phosphate to sn-glycerol-3-phosphate, which can pass through the permeable mitochondrial outer membrane. sn-glycerol-3-phosphate is then reoxidized to dihydroxyacetone phosphate at the outer surface of the inner mitochondrial membrane by the mitochondrial FAD-dependent enzyme, which donates the electrons to the mitochondrial quinone pool. The dihydroxyacetone phosphate is subsequently channeled back to the cytosol. The shuttle operates in yeast, animals and plants [PMID 16415206].
